Pathway: Ether lipid metabolism - Pieris rapae (cabbage white)
KEGG pathway prap00565
Organism: Pieris rapae (cabbage white) (Eukaryotes > Animals > Insects > Lepidoptera)
Projected from a reference pathway through KEGG orthologs, so not all of it need apply to this organism.
Class: Metabolism > Lipid metabolism

Reactions
- O-1-Alk-1-enyl-2-acyl-sn-glycero-3-phosphoethanolamine => 1-(1-Alkenyl)-sn-glycero-3-phosphoethanolamine. O-1-Alk-1-enyl-2-acyl-sn-glycero-3-phosphoethanolamine + H2O <=> 1-(1-Alkenyl)-sn-glycero-3-phosphoethanolamine + Carboxylate (R07379, EC 3.1.1.4). Catalysed by secretory phospholipase A2: GXIVsPLA2 (110998118), 111000927, 110998909; phospholipase B1, membrane-associated: 111004103; calcium-independent phospholipase A2: iPLA2-VIA (111003749).
- O-1-Alk-1-enyl-2-acyl-sn-glycero-3-phosphoethanolamine <=> 1-Alkenyl-2-acylglycerol. O-1-Alk-1-enyl-2-acyl-sn-glycero-3-phosphoethanolamine + CMP <=> 1-Alkenyl-2-acylglycerol + CDP-ethanolamine (R07384, EC 2.7.8.1). Catalysed by ethanolaminephosphotransferase: 110999006, 111001121, 110996800; choline/ethanolamine phosphotransferase: bbc (110998327).
- O-1-Alk-1-enyl-2-acyl-sn-glycero-3-phosphoethanolamine => 2-Acyl-1-(1-alkenyl)-sn-glycero-3-phosphate. O-1-Alk-1-enyl-2-acyl-sn-glycero-3-phosphoethanolamine + H2O <=> 2-Acyl-1-(1-alkenyl)-sn-glycero-3-phosphate + Ethanolamine (R07385, EC 3.1.4.4). Catalysed by phospholipase D1/2: Pld (110999606); phospholipase D3/4: 111003367.
- 1-Alkyl-2-acetyl-sn-glycerol => 2-Acetyl-1-alkyl-sn-glycero-3-phosphocholine. CDP-choline + 1-Alkyl-2-acetyl-sn-glycerol <=> CMP + 2-Acetyl-1-alkyl-sn-glycero-3-phosphocholine (R04321, EC 2.7.8.2). Catalysed by choline/ethanolamine phosphotransferase: bbc.
- 2-Acetyl-1-alkyl-sn-glycero-3-phosphocholine => 1-Organyl-2-lyso-sn-glycero-3-phosphocholine. 2-Acetyl-1-alkyl-sn-glycero-3-phosphocholine + H2O <=> 1-Organyl-2-lyso-sn-glycero-3-phosphocholine + Acetate (R04452, EC 3.1.1.47). Catalysed by platelet-activating factor acetylhydrolase IB subunit alpha: Lis-1 (111000312); platelet-activating factor acetylhydrolase IB subunit beta/gamma: Paf-AHalpha (111000351).
- 1-Organyl-2-lyso-sn-glycero-3-phosphocholine => 2-Acetyl-1-alkyl-sn-glycero-3-phosphocholine. Acetyl-CoA + 1-Organyl-2-lyso-sn-glycero-3-phosphocholine <=> CoA + 2-Acetyl-1-alkyl-sn-glycero-3-phosphocholine (R03437, EC 2.3.1.67). Catalysed by lysophosphatidylcholine acyltransferase / lyso-PAF acetyltransferase: LPCAT (111003489).
- 1-Organyl-2-lyso-sn-glycero-3-phosphocholine => 1-Radyl-2-acyl-sn-glycero-3-phosphocholine. Acyl-CoA + 1-Organyl-2-lyso-sn-glycero-3-phosphocholine <=> CoA + 1-Radyl-2-acyl-sn-glycero-3-phosphocholine (R03438, EC 2.3.1.23). Catalysed by lysophosphatidylcholine acyltransferase / lyso-PAF acetyltransferase: LPCAT.
- 1-Radyl-2-acyl-sn-glycero-3-phosphocholine => 1-Organyl-2-lyso-sn-glycero-3-phosphocholine. 1-Radyl-2-acyl-sn-glycero-3-phosphocholine + H2O <=> 1-Organyl-2-lyso-sn-glycero-3-phosphocholine + Carboxylate (R07387, EC 3.1.1.4). Catalysed by secretory phospholipase A2: GXIVsPLA2, 111000927, 110998909; phospholipase B1, membrane-associated: 111004103; calcium-independent phospholipase A2: iPLA2-VIA.
- 2-Acyl-1-alkyl-sn-glycero-3-phosphate => 1-Alkyl-2-acylglycerol. 2-Acyl-1-alkyl-sn-glycero-3-phosphate + H2O <=> 1-Alkyl-2-acylglycerol + Orthophosphate (R04162, EC 3.1.3.4). Catalysed by phospholipid phosphatase: 111001837, 110996273, 110999923, 110999924, 110999925, 110999943, 111004244.
- 1-Alkyl-2-acylglycerol => 1-Alkyl-2-acylglycerophosphoethanolamine. CDP-ethanolamine + 1-Alkyl-2-acylglycerol <=> CMP + 1-Alkyl-2-acylglycerophosphoethanolamine (R06364, EC 2.7.8.1). Catalysed by ethanolaminephosphotransferase: 110999006, 111001121, 110996800; choline/ethanolamine phosphotransferase: bbc.
- 1-Alkyl-2-acylglycerophosphoethanolamine => O-1-Alk-1-enyl-2-acyl-sn-glycero-3-phosphoethanolamine. 1-Alkyl-2-acylglycerophosphoethanolamine + 2 Ferrocytochrome b5 + Oxygen + 2 H+ <=> O-1-Alk-1-enyl-2-acyl-sn-glycero-3-phosphoethanolamine + 2 Ferricytochrome b5 + 2 H2O (R04571, EC 1.14.19.77). Catalysed by plasmanylethanolamine desaturase: Kua (110998651).
- 1-Alkyl-2-acylglycerol => 1-Radyl-2-acyl-sn-glycero-3-phosphocholine. 1-Alkyl-2-acylglycerol + CDP-choline <=> 1-Radyl-2-acyl-sn-glycero-3-phosphocholine + CMP (R07389, EC 2.7.8.2). Catalysed by choline/ethanolamine phosphotransferase: bbc.
- Acylglycerone phosphate => O-Alkylglycerone phosphate. Acylglycerone phosphate + Long-chain alcohol <=> O-Alkylglycerone phosphate + Long-chain acid anion (R04311, EC 2.5.1.26). Catalysed by alkyldihydroxyacetonephosphate synthase: Agps (111000137).
